One subsystem of EMBL GEMs Pseudothermotoga lettingae TMO, a genome-scale metabolic model of Pseudothermotoga lettingae TMO: 4 reactions.
The model file names no subsystems; reactions are grouped by the subsystem or pathway that their identifiers have in BiGG, VMH, KEGG or MetaCyc, so a group may be only a fragment of its pathway.

1. Palmitoyl CoA desaturase  n C160CoA   n C161CoA, EC 1.14.19.1
   H+ + Nicotinamide adenine dinucleotide phosphate - reduced + O2 + Palmitoyl-CoA (n-C16:0CoA) -> 2 H2O + Hexadecenoyl-CoA (n-C16:1CoA) + Nicotinamide adenine dinucleotide phosphate  (cytosol)

2. Stearoyl CoA desaturase  n C180CoA   n C181CoA, EC 1.14.19.1
   H+ + Nicotinamide adenine dinucleotide phosphate - reduced + O2 + Stearoyl-CoA (n-C18:0CoA) -> 2 H2O + Nicotinamide adenine dinucleotide phosphate + Octadecenoyl-CoA (n-C18:1CoA)  (cytosol)

3. FAS200
   3 H+ + Malonyl-CoA + 2 Nicotinamide adenine dinucleotide phosphate - reduced + Octadecanoate (n-C18:0) -> CO2 + Coenzyme A + H2O + 2 Nicotinamide adenine dinucleotide phosphate + Arachidic acid  (cytosol)

4. PLCD
   H2O + Phosphatidyl 1D myo inositol -> 1,2-Diacyl-sn-glycerol (dihexadecanoyl, n-C16:0) + H+ + 1D-myo-Inositol 1-phosphate  (cytosol)

Subsystem: Fatty Acid Metabolism